Acetyl-CoA biosynthesis in Thiohalobacter thiocyanaticus

Class: Metabolic intermediate biosynthesis. Proteins placed by automatic annotation (unreviewed entries).

Sub-pathway: acetyl-CoA from acetate
Step 1 of 2: acetate kinase (EC 2.7.2.1). Genes: ackA (FOKN1_1727, A0A1Z4VRJ8), ackA (D6C00_00930, A0A426QG07)
  acetate + ATP = acetyl phosphate + ADP [RHEA:11352]
